A KEGG organism pathway
Organism: Cycloclasticus zancles (Prokaryotes > Bacteria > other Gammaproteobacteria > Cycloclasticus)
Derived from the reference map by orthology, which does not show that the pathway is active here.

[Reactions]
- L-Glutamate => L-Glutamyl 5-phosphate. ATP + L-Glutamate <=> ADP + L-Glutamyl 5-phosphate (R00239, EC 2.7.2.11). Catalysed by glutamate 5-kinase: proB (CYCME_2041).
- L-Glutamyl 5-phosphate => L-Glutamate 5-semialdehyde. L-Glutamate 5-semialdehyde + Orthophosphate + NADP+ <=> L-Glutamyl 5-phosphate + NADPH + H+ (R03313, EC 1.2.1.41). Catalysed by glutamate-5-semialdehyde dehydrogenase: proA (CYCME_0800).

Name of this pathway: Carbapenem biosynthesis - Cycloclasticus zancles
KEGG pathway cza00332
Class: Metabolism > Biosynthesis of other secondary metabolites
